Organism: Coniochaeta pulveracea. Proteins placed by automatic annotation (unreviewed entries).

Member: thymidylate synthase (EC 2.1.1.45). Genes: TMP1 (DL546_003210, A0A420Y0S8)
  dUMP + (6R)-5,10-methylene-5,6,7,8-tetrahydrofolate = 7,8-dihydrofolate + dTMP [RHEA:12104]

Pathway: dTTP biosynthesis (pyrimidine metabolism) in Coniochaeta pulveracea.
